Enzyme classification > EC_3 hydrolases > EC_3.2 glycosylase
Spirodela polyrhiza, MapMan bin assignment (PLAZA 5.0)

Identifier: 50.3.2
Parent bin: Enzyme classification > EC_3 hydrolases

Genes assigned to this bin (89):
Spipo0G0116100, Spipo6G0047700, Spipo16G0035200, Spipo3G0064700, Spipo1G0124400, Spipo0G0186600, Spipo5G0028900, Spipo21G0015900, Spipo13G0015900, Spipo24G0030100, Spipo8G0061000, Spipo0G0047800, Spipo6G0063100, Spipo8G0039700, Spipo21G0000400, Spipo5G0072100, Spipo3G0074900, Spipo23G0017400, Spipo12G0031200, Spipo19G0014800, Spipo14G0026900, Spipo2G0003900, Spipo5G0048100, Spipo1G0027300, Spipo16G0033600,
Spipo0G0170400, Spipo4G0084700, Spipo4G0095200, Spipo6G0076100, Spipo3G0098000, Spipo6G0001900, Spipo0G0042100, Spipo3G0064800, Spipo6G0004000, Spipo16G0019100, Spipo6G0047800, Spipo1G0040800, Spipo9G0063300, Spipo24G0021500, Spipo5G0072000, Spipo12G0035000, Spipo8G0061100, Spipo31G0000400, Spipo28G0026000, Spipo14G0035000, Spipo14G0000700, Spipo4G0084500, Spipo21G0001900, Spipo2G0104000, Spipo6G0010200,
Spipo6G0048000, Spipo3G0029200, Spipo0G0152100, Spipo0G0031400, Spipo11G0030300, Spipo6G0047600, Spipo3G0002900, Spipo7G0035600, Spipo2G0010800, Spipo17G0031700, Spipo2G0087700, Spipo20G0009200, Spipo26G0015700, Spipo0G0003500, Spipo0G0002200, Spipo9G0063000, Spipo15G0041600, Spipo24G0006600, Spipo6G0010300, Spipo13G0015500, Spipo12G0036700, Spipo3G0097200, Spipo22G0004000, Spipo6G0015800, Spipo4G0063000,
Spipo3G0059000, Spipo7G0011700, Spipo0G0159800, Spipo4G0047800, Spipo0G0182600, Spipo0G0154900, Spipo1G0067500, Spipo28G0026100, Spipo1G0124500, Spipo0G0036000, Spipo26G0017700, Spipo8G0049600, Spipo3G0074000, Spipo0G0115400
